Pathway: Purine metabolism - Corynebacterium terpenotabidum
KEGG pathway cter00230
Organism: Corynebacterium terpenotabidum (Prokaryotes > Bacteria > Actinomycetota > Corynebacterium)
Projected from a reference pathway through KEGG orthologs, so not all of it need apply to this organism.
Class: Metabolism > Nucleotide metabolism

De novo purine biosynthesis, PRPP + glutamine => IMP (module M00048, complete in this genome):
1) 5-Phospho-alpha-D-ribose 1-diphosphate + L-Glutamine => 5-Phosphoribosylamine. 5-Phosphoribosylamine + Diphosphate + L-Glutamate <=> L-Glutamine + 5-Phospho-alpha-D-ribose 1-diphosphate + H2O (R01072, EC 2.4.2.14). Catalysed by amidophosphoribosyltransferase: A606_09570.
2) 5-Phosphoribosylamine => 5'-Phosphoribosylglycinamide. ATP + 5-Phosphoribosylamine + Glycine <=> ADP + Orthophosphate + 5'-Phosphoribosylglycinamide (R04144, EC 6.3.4.13). Catalysed by phosphoribosylamine---glycine ligase: A606_02430.
3) 5'-Phosphoribosylglycinamide => 5'-Phosphoribosyl-N-formylglycinamide. 10-Formyltetrahydrofolate + 5'-Phosphoribosylglycinamide <=> Tetrahydrofolate + 5'-Phosphoribosyl-N-formylglycinamide (R04325, EC 2.1.2.2). Catalysed by phosphoribosylglycinamide formyltransferase 1: purN (A606_08515). Alternatively: Formate + ATP + 5'-Phosphoribosylglycinamide <=> ADP + Orthophosphate + 5'-Phosphoribosyl-N-formylglycinamide (R06974, EC 6.3.1.21). Catalysed by phosphoribosylglycinamide formyltransferase 2: purT (A606_01665).
4) 5'-Phosphoribosyl-N-formylglycinamide => 2-(Formamido)-N1-(5'-phosphoribosyl)acetamidine. ATP + 5'-Phosphoribosyl-N-formylglycinamide + L-Glutamine + H2O <=> ADP + Orthophosphate + 2-(Formamido)-N1-(5'-phosphoribosyl)acetamidine + L-Glutamate (R04463, EC 6.3.5.3). Catalysed by phosphoribosylformylglycinamidine synthase subunit PurS: A606_02540; phosphoribosylformylglycinamidine synthase subunit PurQ / glutaminase: A606_02545; phosphoribosylformylglycinamidine synthase subunit PurL: A606_02550.
5) 2-(Formamido)-N1-(5'-phosphoribosyl)acetamidine => Aminoimidazole ribotide. ATP + 2-(Formamido)-N1-(5'-phosphoribosyl)acetamidine <=> ADP + Orthophosphate + Aminoimidazole ribotide (R04208, EC 6.3.3.1). Catalysed by phosphoribosylformylglycinamidine cyclo-ligase: A606_02570.
6) Aminoimidazole ribotide => 5-Carboxyamino-1-(5-phospho-D-ribosyl)imidazole. ATP + Aminoimidazole ribotide + HCO3- <=> ADP + Orthophosphate + 5-Carboxyamino-1-(5-phospho-D-ribosyl)imidazole (R07404, EC 6.3.4.18). Catalysed by 5-(carboxyamino)imidazole ribonucleotide synthase: A606_08870.
7) 5-Carboxyamino-1-(5-phospho-D-ribosyl)imidazole <=> 1-(5-Phospho-D-ribosyl)-5-amino-4-imidazolecarboxylate (R07405, EC 5.4.99.18). Catalysed by 5-(carboxyamino)imidazole ribonucleotide mutase: A606_08865.
8) 1-(5-Phospho-D-ribosyl)-5-amino-4-imidazolecarboxylate <=> 1-(5'-Phosphoribosyl)-5-amino-4-(N-succinocarboxamide)-imidazole. ATP + 1-(5-Phospho-D-ribosyl)-5-amino-4-imidazolecarboxylate + L-Aspartate <=> ADP + Orthophosphate + 1-(5'-Phosphoribosyl)-5-amino-4-(N-succinocarboxamide)-imidazole (R04591, EC 6.3.2.6). Catalysed by phosphoribosylaminoimidazole-succinocarboxamide synthase: A606_02525.
9) 1-(5'-Phosphoribosyl)-5-amino-4-(N-succinocarboxamide)-imidazole <=> 1-(5'-Phosphoribosyl)-5-amino-4-imidazolecarboxamide. 1-(5'-Phosphoribosyl)-5-amino-4-(N-succinocarboxamide)-imidazole <=> Fumarate + 1-(5'-Phosphoribosyl)-5-amino-4-imidazolecarboxamide (R04559, EC 4.3.2.2). Catalysed by adenylosuccinate lyase: A606_02460.
10) 1-(5'-Phosphoribosyl)-5-amino-4-imidazolecarboxamide => 1-(5'-Phosphoribosyl)-5-formamido-4-imidazolecarboxamide. 10-Formyltetrahydrofolate + 1-(5'-Phosphoribosyl)-5-amino-4-imidazolecarboxamide <=> Tetrahydrofolate + 1-(5'-Phosphoribosyl)-5-formamido-4-imidazolecarboxamide (R04560, EC 2.1.2.3). Catalysed by phosphoribosylaminoimidazolecarboxamide formyltransferase / IMP cyclohydrolase: purH (A606_08510).
11) 1-(5'-Phosphoribosyl)-5-formamido-4-imidazolecarboxamide <=> IMP. IMP + H2O <=> 1-(5'-Phosphoribosyl)-5-formamido-4-imidazolecarboxamide (R01127, EC 3.5.4.10). Catalysed by phosphoribosylaminoimidazolecarboxamide formyltransferase / IMP cyclohydrolase: purH.

Purine degradation, xanthine => urea (module M00546, complete in this genome):
1) Xanthine => Urate. Xanthine + NAD+ + H2O <=> Urate + NADH + H+ (R02103, EC 1.17.1.4). Catalysed by xanthine dehydrogenase small subunit: A606_10905; xanthine dehydrogenase large subunit: A606_10910.
2) Urate => 5-Hydroxyisourate. Urate + NADH + H+ + Oxygen <=> 5-Hydroxyisourate + NAD+ + H2O (R09514, EC 1.14.13.113). Catalysed by FAD-dependent urate hydroxylase: A606_11085.
3) 5-Hydroxyisourate => 5-Hydroxy-2-oxo-4-ureido-2,5-dihydro-1H-imidazole-5-carboxylate. 5-Hydroxyisourate + H2O <=> 5-Hydroxy-2-oxo-4-ureido-2,5-dihydro-1H-imidazole-5-carboxylate (R06601, EC 3.5.2.17). Catalysed by 5-hydroxyisourate hydrolase: A606_11130.
4) 5-Hydroxy-2-oxo-4-ureido-2,5-dihydro-1H-imidazole-5-carboxylate => (S)-Allantoin. 5-Hydroxy-2-oxo-4-ureido-2,5-dihydro-1H-imidazole-5-carboxylate <=> (S)-Allantoin + CO2 (R06604, EC 4.1.1.97). Catalysed by 2-oxo-4-hydroxy-4-carboxy-5-ureidoimidazoline decarboxylase: A606_02845, A606_11135.
5) (S)-Allantoin <=> Allantoate. (S)-Allantoin + H2O <=> Allantoate (R02425, EC 3.5.2.5). Catalysed by allantoinase: A606_11075.
6) Allantoate <=> Urea. Allantoate + H2O <=> (S)-Ureidoglycolate + Urea (R02422, EC 3.5.3.4). Catalysed by allantoicase: A606_11080.

Guanine ribonucleotide biosynthesis, IMP => GDP,GTP (module M00050, complete in this genome):
1) IMP => Xanthosine 5'-phosphate. IMP + NAD+ + H2O <=> Xanthosine 5'-phosphate + NADH + H+ (R01130, EC 1.1.1.205). Catalysed by IMP dehydrogenase: A606_09275, A606_09280.
2) Xanthosine 5'-phosphate => GMP. ATP + Xanthosine 5'-phosphate + Ammonia <=> AMP + Diphosphate + GMP (R01230, EC 6.3.5.2). Catalysed by GMP synthase (glutamine-hydrolysing): guaA (A606_09255). Alternatively: ATP + Xanthosine 5'-phosphate + L-Glutamine + H2O <=> AMP + Diphosphate + GMP + L-Glutamate (R01231, EC 6.3.5.2). Catalysed by GMP synthase (glutamine-hydrolysing): guaA.
3) GMP <=> GDP. ATP + GMP <=> ADP + GDP (R00332, EC 2.7.4.8). Catalysed by guanylate kinase: gmk (A606_05920).
4) GDP <=> GTP. ATP + GDP <=> ADP + GTP (R00330, EC 2.7.4.6). Catalysed by nucleoside-diphosphate kinase: ndk (A606_03585).

Adenine ribonucleotide biosynthesis, IMP => ADP,ATP (module M00049, complete in this genome):
1) IMP => N6-(1,2-Dicarboxyethyl)-AMP. GTP + IMP + L-Aspartate <=> GDP + Orthophosphate + N6-(1,2-Dicarboxyethyl)-AMP (R01135, EC 6.3.4.4). Catalysed by adenylosuccinate synthase: A606_01570.
2) N6-(1,2-Dicarboxyethyl)-AMP => AMP. N6-(1,2-Dicarboxyethyl)-AMP <=> Fumarate + AMP (R01083, EC 4.3.2.2). Catalysed by adenylosuccinate lyase: A606_02460.
3) AMP <=> ADP. ATP + AMP <=> 2 ADP (R00127, EC 2.7.4.3). Catalysed by adenylate kinase: adk (A606_09530).
4) ADP <=> ATP. ATP + NDP <=> ADP + Nucleoside triphosphate (R00331, EC 2.7.4.6). Catalysed by nucleoside-diphosphate kinase: ndk.

Deoxyribonucleotide biosynthesis, ADP/GDP/CDP/UDP => dATP/dGTP/dCTP/dUTP (module M00053, complete in this genome):
1) ADP => dADP. dADP + Thioredoxin disulfide + H2O <=> Thioredoxin + ADP (R02017, EC 1.17.4.1). Catalysed by ribonucleoside-diphosphate reductase alpha chain: A606_03180; ribonucleoside-diphosphate reductase beta chain: A606_03190.
2) dADP <=> dATP. ATP + dADP <=> ADP + dATP (R01137, EC 2.7.4.6). Catalysed by nucleoside-diphosphate kinase: ndk.
3) New starting compound: GDP => dGDP. dGDP + Thioredoxin disulfide + H2O <=> GDP + Thioredoxin (R02019, EC 1.17.4.1). Catalysed by ribonucleoside-diphosphate reductase alpha chain: A606_03180; ribonucleoside-diphosphate reductase beta chain: A606_03190.
4) dGDP <=> dGTP. ATP + dGDP <=> ADP + dGTP (R01857, EC 2.7.4.6). Catalysed by nucleoside-diphosphate kinase: ndk.
5) New starting compound: CDP => dCDP. dCDP + Thioredoxin disulfide + H2O <=> Thioredoxin + CDP (R02024, EC 1.17.4.1). Catalysed by ribonucleoside-diphosphate reductase alpha chain: A606_03180; ribonucleoside-diphosphate reductase beta chain: A606_03190.
6) dCDP => dCTP. ATP + dCDP <=> ADP + dCTP (R02326, EC 2.7.4.6). Catalysed by nucleoside-diphosphate kinase: ndk.
7) New starting compound: UDP => dUDP. dUDP + Thioredoxin disulfide + H2O <=> Thioredoxin + UDP (R02018, EC 1.17.4.1). Catalysed by ribonucleoside-diphosphate reductase alpha chain: A606_03180; ribonucleoside-diphosphate reductase beta chain: A606_03190.
8) dUDP => dUTP. ATP + dUDP <=> ADP + dUTP (R02331, EC 2.7.4.6). Catalysed by nucleoside-diphosphate kinase: ndk.

Adenine ribonucleotide degradation, AMP => Urate (module M00958, partly present):
1) AMP => IMP. Reaction R00181. No gene is listed for this step.
2) IMP => Inosine. Reaction R01126. No gene is listed for this step.
3) From the substrate of step 1: AMP => Adenosine. Reaction R00183. No gene is listed for this step.
4) Adenosine => Inosine. Adenosine + H2O <=> Inosine + Ammonia (R01560, EC 3.5.4.4). Catalysed by adenosine deaminase: A606_09045; purine-nucleoside/S-methyl-5'-thioadenosine phosphorylase / adenosine deaminase: A606_04695.
5) Inosine <=> Hypoxanthine. Inosine + Orthophosphate <=> Hypoxanthine + alpha-D-Ribose 1-phosphate (R01863, EC 2.4.2.1). Catalysed by purine-nucleoside phosphorylase: A606_08925; purine-nucleoside/S-methyl-5'-thioadenosine phosphorylase / adenosine deaminase: A606_04695.
6) Hypoxanthine => Xanthine. Hypoxanthine + NAD+ + H2O <=> Xanthine + NADH + H+ (R01768, EC 1.17.1.4). Catalysed by xanthine dehydrogenase small subunit: A606_10905; xanthine dehydrogenase large subunit: A606_10910.
7) Xanthine => Urate. Reaction R02103 (A606_10905, A606_10910), as in step 1 of module M00546.

Guanine ribonucleotide degradation, GMP => Urate (module M00959, partly present):
1) GMP => Guanosine. Reaction R01227. No gene is listed for this step.
2) Guanosine <=> Guanine. Guanosine + Orthophosphate <=> Guanine + alpha-D-Ribose 1-phosphate (R02147, EC 2.4.2.1). Catalysed by purine-nucleoside phosphorylase: A606_08925; purine-nucleoside/S-methyl-5'-thioadenosine phosphorylase / adenosine deaminase: A606_04695.
3) Guanine => Xanthine. Guanine + H2O <=> Xanthine + Ammonia (R01676, EC 3.5.4.3). Catalysed by guanine deaminase: A606_11140.
4) Xanthine => Urate. Reaction R02103 (A606_10905, A606_10910), as in step 1 of module M00546.

Further reactions:
D-Ribose 5-phosphate => 5-Phospho-alpha-D-ribose 1-diphosphate. ATP + D-Ribose 5-phosphate <=> AMP + 5-Phospho-alpha-D-ribose 1-diphosphate (R01049, EC 2.7.6.1). Catalysed by ribose-phosphate pyrophosphokinase: A606_08075.
1-(5'-Phosphoribosyl)-5-amino-4-imidazolecarboxamide <=> 5-Amino-4-imidazolecarboxyamide. 1-(5'-Phosphoribosyl)-5-amino-4-imidazolecarboxamide + Diphosphate <=> 5-Amino-4-imidazolecarboxyamide + 5-Phospho-alpha-D-ribose 1-diphosphate (R04378, EC 2.4.2.7). Catalysed by adenine phosphoribosyltransferase: A606_06100.
Hypoxanthine => IMP. IMP + Diphosphate <=> Hypoxanthine + 5-Phospho-alpha-D-ribose 1-diphosphate (R01132, EC 2.4.2.8). Catalysed by hypoxanthine phosphoribosyltransferase: A606_01940.
Adenine <=> Deoxyadenosine. Deoxyadenosine + Orthophosphate <=> Adenine + 2-Deoxy-D-ribose 1-phosphate (R02557, EC 2.4.2.1). Catalysed by purine-nucleoside phosphorylase: A606_08925.
dAMP <=> dADP. ATP + dAMP <=> ADP + dADP (R01547, EC 2.7.4.3). Catalysed by adenylate kinase: adk.
Deoxyadenosine => Deoxyinosine. Deoxyadenosine + H2O <=> Deoxyinosine + Ammonia (R02556, EC 3.5.4.4). Catalysed by adenosine deaminase: A606_09045.
Deoxyinosine <=> Hypoxanthine. Deoxyinosine + Orthophosphate <=> Hypoxanthine + 2-Deoxy-D-ribose 1-phosphate (R02748, EC 2.4.2.1). Catalysed by purine-nucleoside phosphorylase: A606_08925.
AMP <=> Adenine. AMP + Diphosphate <=> Adenine + 5-Phospho-alpha-D-ribose 1-diphosphate (R00190, EC 2.4.2.7). Catalysed by adenine phosphoribosyltransferase: A606_06100.
Inosine => Hypoxanthine. Inosine + H2O <=> Hypoxanthine + D-Ribose (R01770, EC 3.2.2.1). Catalysed by purine nucleosidase: A606_01585.
Adenosine => Adenine. Adenosine + H2O <=> Adenine + D-Ribose (R01245, EC 3.2.2.1). Catalysed by purine nucleosidase: A606_01585.
Adenosine <=> Adenine. Adenosine + Orthophosphate <=> Adenine + alpha-D-Ribose 1-phosphate (R01561, EC 2.4.2.1). Catalysed by purine-nucleoside phosphorylase: A606_08925; purine-nucleoside/S-methyl-5'-thioadenosine phosphorylase / adenosine deaminase: A606_04695.
Xanthine => Xanthosine 5'-phosphate. Xanthosine 5'-phosphate + Diphosphate <=> Xanthine + 5-Phospho-alpha-D-ribose 1-diphosphate (R02142, EC 2.4.2.8). Catalysed by hypoxanthine phosphoribosyltransferase: A606_01940.
Xanthosine => Xanthine. Xanthosine + H2O <=> Xanthine + D-Ribose (R02143, EC 3.2.2.1). Catalysed by purine nucleosidase: A606_01585.
Xanthosine <=> Xanthine. Xanthosine + Orthophosphate <=> Xanthine + alpha-D-Ribose 1-phosphate (R02297, EC 2.4.2.1). Catalysed by purine-nucleoside phosphorylase: A606_08925.
(S)-Allantoin <=> (R)(-)-Allantoin (R03925, EC 5.1.99.3). Catalysed by allantoin racemase: A606_11060.
Urea => HCO3- + Ammonia. Urea + 2 H2O <=> HCO3- + 2 Ammonia (R13420, EC 3.5.1.5). Catalysed by urease subunit alpha: ureC (A606_10970); urease subunit beta: A606_10975; urease subunit gamma: A606_10985.
ADP => P1,P4-Bis(5'-adenosyl)tetraphosphate. ADP + ATP <=> Orthophosphate + P1,P4-Bis(5'-adenosyl)tetraphosphate (R00126, EC 2.7.7.53). Catalysed by ATP adenylyltransferase: A606_06185.
ATP => 3',5'-Cyclic AMP. ATP <=> 3',5'-Cyclic AMP + Diphosphate (R00089, EC 4.6.1.1). Catalysed by adenylate cyclase: A606_10310.
Guanosine => Guanine. Guanosine + H2O <=> Guanine + D-Ribose (R01677, EC 3.2.2.1). Catalysed by purine nucleosidase: A606_01585.
Guanine => GMP. GMP + Diphosphate <=> Guanine + 5-Phospho-alpha-D-ribose 1-diphosphate (R01229, EC 2.4.2.8). Catalysed by hypoxanthine phosphoribosyltransferase: A606_01940.
dGTP => dGMP. dGTP + H2O <=> dGMP + Diphosphate (R01855, EC 3.6.1.-). Catalysed by XTP/dITP diphosphohydrolase: A606_03260.
dGMP <=> dGDP. ATP + dGMP <=> ADP + dGDP (R02090, EC 2.7.4.8). Catalysed by guanylate kinase: gmk.
N6-Succino-2-amino-2'-deoxyadenylate => dZMP. N6-Succino-2-amino-2'-deoxyadenylate <=> dZMP + Fumarate (R12851, EC 4.3.2.2). Catalysed by adenylosuccinate lyase: A606_02460.
dZMP => dZDP. dZMP + ATP <=> dZDP + ADP (R12852, EC 2.7.4.8). Catalysed by guanylate kinase: gmk.
dZDP => dZTP. dZDP + ATP <=> dZTP + ADP (R12853, EC 2.7.4.6). Catalysed by nucleoside-diphosphate kinase: ndk.
Deoxyguanosine <=> Guanine. Deoxyguanosine + Orthophosphate <=> Guanine + 2-Deoxy-D-ribose 1-phosphate (R01969, EC 2.4.2.1). Catalysed by purine-nucleoside phosphorylase: A606_08925.
dGTP => Deoxyguanosine. dGTP + H2O <=> Deoxyguanosine + Triphosphate (R01856, EC 3.1.5.1). Catalysed by dGTPase: A606_04210.
GTP => Guanosine 3'-diphosphate 5'-triphosphate. ATP + GTP <=> AMP + Guanosine 3'-diphosphate 5'-triphosphate (R00429, EC 2.7.6.5). Catalysed by GTP diphosphokinase / guanosine-3',5'-bis(diphosphate) 3'-diphosphatase: A606_06095.
Guanosine 3'-diphosphate 5'-triphosphate <=> Guanosine 3',5'-bis(diphosphate). Guanosine 3'-diphosphate 5'-triphosphate + H2O <=> Guanosine 3',5'-bis(diphosphate) + Orthophosphate (R03409, EC 3.6.1.11, 3.6.1.40). Catalysed by exopolyphosphatase / guanosine-5'-triphosphate,3'-diphosphate pyrophosphatase: A606_10165, A606_08030.
Guanosine 3',5'-bis(diphosphate) <=> GDP. Guanosine 3',5'-bis(diphosphate) + H2O <=> GDP + Diphosphate (R00336, EC 3.1.7.2). Catalysed by GTP diphosphokinase / guanosine-3',5'-bis(diphosphate) 3'-diphosphatase: A606_06095.
GTP => 3',5'-Cyclic GMP. GTP <=> 3',5'-Cyclic GMP + Diphosphate (R00434, EC 4.6.1.1). Catalysed by adenylate cyclase: A606_10310.
IDP <=> ITP. ATP + IDP <=> ADP + ITP (R00722, EC 2.7.4.6). Catalysed by nucleoside-diphosphate kinase: ndk.
ITP => IMP. ITP + H2O <=> IMP + Diphosphate (R00720, EC 3.6.1.66). Catalysed by XTP/dITP diphosphohydrolase: A606_03260.
XTP => Xanthosine 5'-phosphate. XTP + H2O <=> Xanthosine 5'-phosphate + Diphosphate (R02720, EC 3.6.1.66). Catalysed by XTP/dITP diphosphohydrolase: A606_03260.
dIDP <=> dITP. ATP + dIDP <=> ADP + dITP (R03530, EC 2.7.4.6). Catalysed by nucleoside-diphosphate kinase: ndk.
dITP => 2'-Deoxyinosine 5'-phosphate. dITP + H2O <=> 2'-Deoxyinosine 5'-phosphate + Diphosphate (R03531, EC 3.6.1.66). Catalysed by XTP/dITP diphosphohydrolase: A606_03260.
Sulfate => Adenylyl sulfate. ATP + Sulfate <=> Diphosphate + Adenylyl sulfate (R00529, EC 2.7.7.4). Catalysed by sulfate adenylyltransferase subunit 1: A606_01735; sulfate adenylyltransferase subunit 2: A606_01730.
Adenylyl sulfate => P1,P4-Bis(5'-adenosyl)tetraphosphate. Adenylyl sulfate + ATP <=> Sulfate + P1,P4-Bis(5'-adenosyl)tetraphosphate (R01618, EC 2.7.7.53). Catalysed by ATP adenylyltransferase: A606_06185.

Modules complete in this genome:
De novo purine biosynthesis, PRPP + glutamine => IMP (M00048)
Adenine ribonucleotide biosynthesis, IMP => ADP,ATP (M00049)
Guanine ribonucleotide biosynthesis, IMP => GDP,GTP (M00050)
Deoxyribonucleotide biosynthesis, ADP/GDP/CDP/UDP => dATP/dGTP/dCTP/dUTP (M00053)
PRPP biosynthesis, ribose-5P => PRPP (M00005)
Purine degradation, xanthine => urea (M00546)
